Pathway: Insulin signaling pathway - Eurypyga helias (sunbittern)
KEGG pathway ehs04910
Organism: Eurypyga helias (sunbittern) (Eukaryotes > Animals > Birds > other Neoaves)
Genes are placed on KEGG's reference pathway by orthology. The organism may not use every step.
Class: Organismal Systems > Endocrine system

Insulin binding to its receptor results in the tyrosine phosphorylation of insulin receptor substrates (IRS) by the insulin receptor tyrosine kinase (INSR). This allows association of IRSs with the regulatory subunit of phosphoinositide 3-kinase (PI3K). PI3K activates 3-phosphoinositide-dependent protein kinase 1 (PDK1), which activates Akt, a serine kinase. Akt in turn deactivates glycogen synthase kinase 3 (GSK-3), leading to activation of glycogen synthase (GYS) and thus glycogen synthesis. Activation of Akt also results in the translocation of GLUT4 vesicles from their intracellular pool to the plasma membrane, where they allow uptake of glucose into the cell. Akt also leads to mTOR-mediated activation of protein synthesis by eIF4 and p70S6K. The translocation of GLUT4 protein is also elicited through the CAP/Cbl/TC10 pathway, once Cbl is phosphorylated by INSR. Other signal transduction proteins interact with IRS including GRB2. GRB2 is part of the cascade including SOS, RAS, RAF and MEK that leads to activation of mitogen-activated protein kinase (MAPK) and mitogenic responses in the form of gene transcription. SHC is another substrate of INSR. When tyrosine phosphorylated, SHC associates with GRB2 and can thus activate the RAS/MAPK pathway independently of IRS-1.

## Interactions and regulation (reference wiring, genes placed by orthology)
  Key: -> activation, -| inhibition, => induced expression, =| repressed expression, --- binding, -+- dissociation, ..> indirect effect, -/- lost interaction, ... state change.
  INS -> INSR
  INSR -> IRS1/104505637 [IRS2] (phosphorylation)
  IRS1/104505637 [IRS2] -> PIK3CD group (PIK3CD, PIK3CA, PIK3R1, PIK3R3, PIK3R2)
  PIK3CD group -> PRKCZ; PDPK1 via Phosphatidylinositol-3,4,5-trisphosphate
  PDPK1 -> 104509446 [AKT] (phosphorylation)
  PDPK1 -> PRKCZ (phosphorylation)
  104509446 [AKT] -> PDE3B (phosphorylation)
  104509446 [AKT] ..> PPP1CB group (PPP1CB, PPP1R3A, PPP1R3B, PPP1R3C, 104512926 [PPP1C], 104505037 [PPP1R3], 104511529 [PPP1R3])
  PPP1CB group -| CALML4 group (CALML4, PHKA2, PHKB, 104505134 [CALM], 104505607 [CALM], 104507275 [CALM], 104509094 [CALM]) (dephosphorylation)
  CALML4 group -> 104512430 [PYG] (phosphorylation)
  104512430 [PYG] -| Starch
  PDE3B -| 3',5'-Cyclic AMP
  3',5'-Cyclic AMP -> PRKAR2B/PRKAR1A/104506854 [PKA]

## Genes
  INS (104516693): insulin [K04526]
  INSR (104512268): insulin receptor [K04527; EC 2.7.10.1]
  IRS1 (104502575): insulin receptor substrate 1 [K16172]
  104505637: insulin receptor substrate 2-B-like [K07187]
  PIK3R1 (104504642): phosphatidylinositol 3-kinase regulatory subunit alpha isoform X1 [K02649]
  PIK3R3 (104508880): phosphatidylinositol 3-kinase regulatory subunit gamma [K02649]
  PIK3R2 (104512091): phosphatidylinositol 3-kinase regulatory subunit beta [K02649]
  PIK3CD (104508009): phosphatidylinositol 4,5-bisphosphate 3-kinase catalytic subunit delta isoform [K00922; EC 2.7.1.153]
  PIK3CA (104515698): LOW QUALITY PROTEIN: phosphatidylinositol 4,5-bisphosphate 3-kinase catalytic subunit alpha isoform [K00922; EC 2.7.1.153]
  PDPK1 (104514725): 3-phosphoinositide-dependent protein kinase 1 [K06276; EC 2.7.11.1]
  104509446: RAC-alpha serine/threonine-protein kinase [K04456; EC 2.7.11.1]
  104512926: LOW QUALITY PROTEIN: serine/threonine-protein phosphatase PP1-gamma catalytic subunit-like [K06269; EC 3.1.3.16]
  PPP1CB (104513988): serine/threonine-protein phosphatase PP1-beta catalytic subunit [K06269; EC 3.1.3.16]
  104505037: protein phosphatase 1 regulatory subunit 3D-like [K07189]
  104511529: LOW QUALITY PROTEIN: protein phosphatase 1 regulatory subunit 3C-B-like [K07189]
  PPP1R3A (104511589): protein phosphatase 1 regulatory subunit 3A [K07189]
  PPP1R3B (104511739): protein phosphatase 1 regulatory subunit 3B [K07189]
  PPP1R3C (104513609): protein phosphatase 1 regulatory subunit 3C [K07189]
  PHKA2 (104507910): phosphorylase b kinase regulatory subunit alpha, liver isoform [K07190]
  PHKB (104510552): phosphorylase b kinase regulatory subunit beta [K07190]
  104505134: LOW QUALITY PROTEIN: calmodulin-A-like [K02183]
  104505607: LOW QUALITY PROTEIN: calmodulin-A-like [K02183]
  104507275: calmodulin-A [K02183]
  104509094: LOW QUALITY PROTEIN: calmodulin, striated muscle-like [K02183]
  CALML4 (104511963): calmodulin-like protein 4 [K02183]
  104512430: glycogen phosphorylase, liver form-like [K00688; EC 2.4.1.1]
  PDE3B (104504161): cGMP-inhibited 3',5'-cyclic phosphodiesterase [K13296; EC 3.1.4.17]
  104506854: cAMP-dependent protein kinase catalytic subunit beta [K04345; EC 2.7.11.11]
  PRKAR2B (104507587): cAMP-dependent protein kinase type II-beta regulatory subunit [K04739]
  PRKAR1A (104512588): cAMP-dependent protein kinase type I-alpha regulatory subunit [K04739]
  PRKCZ (104512343): protein kinase [K18952; EC 2.7.11.13]

## Compounds on the reference map, across all species
D-Glucose; Starch; 3',5'-Cyclic AMP; Phosphatidylinositol-3,4,5-trisphosphate

## Related pathways
  Glycolysis / Gluconeogenesis; Fatty acid biosynthesis; Starch and sucrose metabolism; MAPK signaling pathway; Phosphatidylinositol signaling system; Apoptosis
